Thiamine diphosphate biosynthesis in Bradyrhizobium frederickii

Class: Cofactor biosynthesis. Proteins placed by automatic annotation (unreviewed entries).

Sub-pathway: thiamine phosphate from 4-amino-2-methyl-5-diphosphomethylpyrimidine and 4-methyl-5-(2-phosphoethyl)-thiazole
Step 1 of 1: thiamine phosphate synthase (EC 2.5.1.3). Genes: E4K66_07945 (A0A4Y9LBQ5)
  4-methyl-5-(2-phosphooxyethyl)-thiazole + 4-amino-2-methyl-5-(diphosphooxymethyl)pyrimidine + H(+) = thiamine phosphate + diphosphate [RHEA:22328]
  2-(2-carboxy-4-methylthiazol-5-yl)ethyl phosphate + 4-amino-2-methyl-5-(diphosphooxymethyl)pyrimidine + 2 H(+) = thiamine phosphate + CO2 + diphosphate [RHEA:47848]
  2-[(2R,5Z)-2-carboxy-4-methylthiazol-5(2H)-ylidene]ethyl phosphate + 4-amino-2-methyl-5-(diphosphooxymethyl)pyrimidine + 2 H(+) = thiamine phosphate + CO2 + diphosphate [RHEA:47844]

Sub-pathway: thiamine diphosphate from thiamine phosphate
Step 1 of 1: thiamine-phosphate kinase (EC 2.7.4.16). Genes: thiL (E4K66_14880, A0A4Y9L789)
  thiamine phosphate + ATP = thiamine diphosphate + ADP [RHEA:15913]

Not placed at a step:
Member: phosphomethylpyrimidine synthase (EC 4.1.99.17). Genes: thiC (E4K66_07950, A0A4Y9LCZ5)
  5-amino-1-(5-phospho-beta-D-ribosyl)imidazole + S-adenosyl-L-methionine = 4-amino-2-methyl-5-(phosphooxymethyl)pyrimidine + CO + 5'-deoxyadenosine + formate + L-methionine + 3 H(+) [RHEA:24840]
Member: thiazole synthase (EC 2.8.1.10). Genes: thiG (E4K66_07940, A0A4Y9LEF1)
  [ThiS sulfur-carrier protein]-C-terminal-Gly-aminoethanethioate + 2-iminoacetate + 1-deoxy-D-xylulose 5-phosphate = [ThiS sulfur-carrier protein]-C-terminal Gly-Gly + 2-[(2R,5Z)-2-carboxy-4-methylthiazol-5(2H)-ylidene]ethyl phosphate + 2 H2O + H(+) [RHEA:26297]
Member: aminopyrimidine aminohydrolase (EC 3.5.99.2). Genes: tenA (E4K66_34830, A0A4Y9KV65)
  4-amino-5-aminomethyl-2-methylpyrimidine + H2O = 4-amino-5-hydroxymethyl-2-methylpyrimidine + NH4(+) [RHEA:31799]
  thiamine + H2O = 5-(2-hydroxyethyl)-4-methylthiazole + 4-amino-5-hydroxymethyl-2-methylpyrimidine + H(+) [RHEA:17509]
Other members. Genes: thiD (E4K66_29555, A0A4Y9KXW6)
